A KEGG organism pathway
Organism: Burkholderia humptydooensis FDAARGOS_899 (Prokaryotes > Bacteria > Betaproteobacteria > Burkholderia)
Projected from a reference pathway through KEGG orthologs, so not all of it need apply to this organism.

## Reaction sequence 1
(1) Betaine => N,N-Dimethylglycine. Betaine + NADH + H+ + Oxygen <=> N,N-Dimethylglycine + NAD+ + Formaldehyde + H2O (R13016, EC 1.14.13.251). Catalysed by glycine betaine monooxygenase A: I6G56_25260; glycine betaine monooxygenase B: I6G56_25255.
(2) N,N-Dimethylglycine => Sarcosine. N,N-Dimethylglycine + 2 Oxidized ferredoxin + H2O <=> Sarcosine + Formaldehyde + 2 Reduced ferredoxin + 2 H+ (R13028, EC 1.5.7.3). Catalysed by N,N-dimethylglycine/sarcosine dehydrogenase: I6G56_25280; N,N-dimethylglycine/sarcosine dehydrogenase ferredoxin subunit: I6G56_25275; N,N-dimethylglycine/sarcosine catabolism electron transfer flavoprotein subunit alpha: I6G56_25270; N,N-dimethylglycine/sarcosine catabolism electron transfer flavoprotein subunit beta: I6G56_25265.
(3) Sarcosine => Glycine. Sarcosine + H2O + Oxygen <=> Glycine + Formaldehyde + Hydrogen peroxide (R00610, EC 1.5.3.1). Catalysed by sarcosine oxidase, subunit alpha: I6G56_21095; sarcosine oxidase, subunit beta: I6G56_21085; sarcosine oxidase, subunit delta: I6G56_21090; sarcosine oxidase, subunit gamma: I6G56_21100. Alternatively: Sarcosine + Tetrahydrofolate + Oxygen <=> Glycine + 5,10-Methylenetetrahydrofolate + Hydrogen peroxide (R12967, EC 1.5.3.24). Catalysed by sarcosine oxidase, subunit alpha: I6G56_21095; sarcosine oxidase, subunit beta: I6G56_21085; sarcosine oxidase, subunit delta: I6G56_21090; sarcosine oxidase, subunit gamma: I6G56_21100. Alternatively: Sarcosine + 2 Oxidized ferredoxin + H2O <=> Glycine + Formaldehyde + 2 Reduced ferredoxin + 2 H+ (R13029, EC 1.5.7.3). Catalysed by N,N-dimethylglycine/sarcosine dehydrogenase: I6G56_25280; N,N-dimethylglycine/sarcosine dehydrogenase ferredoxin subunit: I6G56_25275; N,N-dimethylglycine/sarcosine catabolism electron transfer flavoprotein subunit alpha: I6G56_25270; N,N-dimethylglycine/sarcosine catabolism electron transfer flavoprotein subunit beta: I6G56_25265.
(4) Glycine <=> L-Serine. 5,10-Methylenetetrahydrofolate + Glycine + H2O <=> Tetrahydrofolate + L-Serine (R00945, EC 2.1.2.1). Catalysed by glycine hydroxymethyltransferase: I6G56_16445, I6G56_25295.
(5) L-Serine => Pyruvate. L-Serine <=> Pyruvate + Ammonia (R00220, EC 4.3.1.17, 4.3.1.19). Catalysed by L-serine dehydratase: I6G56_19855, I6G56_21080; threonine dehydratase: ilvA (I6G56_04350), I6G56_12705, ilvA (I6G56_21655).

## Reaction sequence 2
(1) L-Aspartate => 4-Phospho-L-aspartate. ATP + L-Aspartate <=> ADP + 4-Phospho-L-aspartate (R00480, EC 2.7.2.4). Catalysed by aspartate kinase: I6G56_13370.
(2) 4-Phospho-L-aspartate => L-Aspartate 4-semialdehyde. L-Aspartate 4-semialdehyde + Orthophosphate + NADP+ <=> 4-Phospho-L-aspartate + NADPH + H+ (R02291, EC 1.2.1.11). Catalysed by aspartate-semialdehyde dehydrogenase: asd (I6G56_31975).
(3) L-Aspartate 4-semialdehyde <=> L-Homoserine. L-Homoserine + NAD+ <=> L-Aspartate 4-semialdehyde + NADH + H+ (R01773, EC 1.1.1.3). Catalysed by homoserine dehydrogenase: I6G56_12185. Alternatively: L-Homoserine + NADP+ <=> L-Aspartate 4-semialdehyde + NADPH + H+ (R01775, EC 1.1.1.3). Catalysed by homoserine dehydrogenase: I6G56_12185.
(4) L-Homoserine => O-Phospho-L-homoserine. ATP + L-Homoserine <=> ADP + O-Phospho-L-homoserine (R01771, EC 2.7.1.39). Catalysed by homoserine kinase type II: I6G56_26890.
(5) O-Phospho-L-homoserine => L-Threonine. O-Phospho-L-homoserine + H2O <=> L-Threonine + Orthophosphate (R01466, EC 4.2.3.1). Catalysed by threonine synthase: I6G56_12180.

## Reaction sequence 3
(1) 3-Phospho-D-glycerate <=> 3-Phosphonooxypyruvate. 3-Phospho-D-glycerate + NAD+ <=> 3-Phosphonooxypyruvate + NADH + H+ (R01513, EC 1.1.1.95). Catalysed by D-3-phosphoglycerate dehydrogenase / 2-oxoglutarate reductase: I6G56_00345, I6G56_02110, serA (I6G56_07340).
(2) 3-Phosphonooxypyruvate <=> O-Phospho-L-serine. O-Phospho-L-serine + 2-Oxoglutarate <=> 3-Phosphonooxypyruvate + L-Glutamate (R04173, EC 2.6.1.52). Catalysed by phosphoserine aminotransferase: serC (I6G56_14950).
(3) O-Phospho-L-serine => L-Serine. O-Phospho-L-serine + H2O <=> L-Serine + Orthophosphate (R00582, EC 3.1.3.3). Catalysed by phosphoserine phosphatase: serB (I6G56_11800).

## Reaction sequence 4
(1) Choline => Betaine aldehyde. Choline + Acceptor <=> Betaine aldehyde + Reduced acceptor (R01025, EC 1.1.99.1). Catalysed by choline dehydrogenase: betA (I6G56_21155).
(2) Betaine aldehyde => Betaine. Betaine aldehyde + NAD+ + H2O <=> Betaine + NADH + 2 H+ (R02565, EC 1.2.1.8). Catalysed by betaine-aldehyde dehydrogenase: betB (I6G56_21160). Alternatively: Betaine aldehyde + NADP+ + H2O <=> Betaine + NADPH + 2 H+ (R02566, EC 1.2.1.8). Catalysed by betaine-aldehyde dehydrogenase: betB.

## Reaction sequence 5
(1) Glycine + Lipoylprotein <=> [Protein]-S8-aminomethyldihydrolipoyllysine + CO2 (R03425, EC 1.4.4.2). Catalysed by glycine cleavage system P protein (glycine dehydrogenase): gcvP (I6G56_19845).
(2) [Protein]-S8-aminomethyldihydrolipoyllysine + Tetrahydrofolate <=> Dihydrolipoylprotein + 5,10-Methylenetetrahydrofolate + Ammonia (R04125, EC 2.1.2.10). Catalysed by glycine cleavage system T protein (aminomethyltransferase): gcvT (I6G56_19835).
(3) Dihydrolipoylprotein => Lipoylprotein. Dihydrolipoylprotein + NAD+ <=> Lipoylprotein + NADH + H+ (R03815, EC 1.8.1.4). Catalysed by dihydrolipoyl dehydrogenase: lpdA (I6G56_09635), lpdA (I6G56_13685), lpdA (I6G56_28820).
(4) From the substrate of step 2: Glycine + Tetrahydrofolate => Ammonia + 5,10-Methylenetetrahydrofolate. Glycine + Tetrahydrofolate + NAD+ <=> 5,10-Methylenetetrahydrofolate + Ammonia + CO2 + NADH + H+ (R01221, EC 1.4.1.27). Catalysed by glycine cleavage system P protein (glycine dehydrogenase): gcvP; dihydrolipoyl dehydrogenase: lpdA; glycine cleavage system T protein (aminomethyltransferase): gcvT; glycine cleavage system H protein: gcvH (I6G56_19840).

## Further reactions
* L-Threonine <=> Glycine. L-Threonine <=> Glycine + Acetaldehyde (R00751, EC 4.1.2.48). Catalysed by threonine aldolase: ltaE (I6G56_30660).
* Glycine <=> L-2-Amino-3-oxobutanoic acid. Acetyl-CoA + Glycine <=> CoA + L-2-Amino-3-oxobutanoic acid (R00371, EC 2.3.1.29). Catalysed by glycine C-acetyltransferase: I6G56_29265.
* Glycine <=> L-Allothreonine. L-Allothreonine <=> Glycine + Acetaldehyde (R06171, EC 4.1.2.48). Catalysed by threonine aldolase: ltaE.
* L-Allothreonine => L-2-Amino-3-oxobutanoic acid. L-Allothreonine + NADP+ <=> L-2-Amino-3-oxobutanoic acid + NADPH + H+ (R10851, EC 1.1.1.381). Catalysed by 3-hydroxy acid dehydrogenase / malonic semialdehyde reductase: I6G56_16450.
* L-Threonine => 2-Oxobutanoate. L-Threonine <=> 2-Oxobutanoate + Ammonia (R00996, EC 4.3.1.19). Catalysed by threonine dehydratase: ilvA, I6G56_12705.
* L-Threonine => L-2-Amino-3-oxobutanoic acid. L-Threonine + NAD+ <=> L-2-Amino-3-oxobutanoic acid + NADH + H+ (R01465, EC 1.1.1.103). Catalysed by threonine 3-dehydrogenase: tdh (I6G56_29270).
* L-Serine <=> D-Serine (R00589, EC 5.1.1.10). Catalysed by amino-acid racemase: I6G56_21740.
* L-Serine => Phosphatidylserine. CDP-diacylglycerol + L-Serine <=> CMP + Phosphatidylserine (R01800, EC 2.7.8.8). Catalysed by CDP-diacylglycerol---serine O-phosphatidyltransferase: pssA (I6G56_07060).
* L-Serine => L-Tryptophan. L-Serine + Indoleglycerol phosphate <=> L-Tryptophan + D-Glyceraldehyde 3-phosphate + H2O (R02722, EC 4.2.1.20). Catalysed by tryptophan synthase alpha chain: I6G56_32005; tryptophan synthase beta chain: trpB (I6G56_31995).
* D-Glycerate <=> Hydroxypyruvate. D-Glycerate + NAD+ <=> Hydroxypyruvate + NADH + H+ (R01388, EC 1.1.1.81). Catalysed by glyoxylate/hydroxypyruvate/2-ketogluconate reductase: I6G56_11545, I6G56_14525; glyoxylate/hydroxypyruvate reductase: I6G56_03125.
* D-Glycerate <=> Hydroxypyruvate. D-Glycerate + NADP+ <=> Hydroxypyruvate + NADPH + H+ (R01392, EC 1.1.1.79, 1.1.1.81). Catalysed by glyoxylate/hydroxypyruvate/2-ketogluconate reductase: I6G56_11545, I6G56_14525; glyoxylate/hydroxypyruvate reductase: I6G56_03125.
* D-Glycerate => 2-Phospho-D-glycerate. D-Glycerate + ATP <=> 2-Phospho-D-glycerate + ADP (R08572, EC 2.7.1.165). Catalysed by glycerate 2-kinase: I6G56_12585, I6G56_29740.
* 2-Phospho-D-glycerate <=> 3-Phospho-D-glycerate (R01518, EC 5.4.2.11). Catalysed by 2,3-bisphosphoglycerate-dependent phosphoglycerate mutase: gpmA (I6G56_03660); 2,3-bisphosphoglycerate-dependent phosphoglycerate mutase: I6G56_17185.

## Compounds on the reference map, across all species
CO2; Ammonia; Pyruvate; Glycine; Glyoxylate; L-Aspartate; L-Serine; L-Tryptophan; L-Cysteine; Tetrahydrofolate; 2-Oxobutanoate; Choline; 5,10-Methylenetetrahydrofolate; Hydroxypyruvate; L-Threonine; 3-Phospho-D-glycerate; Sarcosine; D-Glycerate; L-Homoserine; Creatine; 5-Aminolevulinate; L-Aspartate 4-semialdehyde; Methylglyoxal; Betaine aldehyde; Guanidinoacetate; 2-Phospho-D-glycerate; Betaine; D-Serine; 1,3-Diaminopropane; O-Phospho-L-serine; N,N-Dimethylglycine; O-Phospho-L-homoserine; [Protein]-S8-aminomethyldihydrolipoyllysine; Aminoacetone; Lipoylprotein; L-Cystathionine; Phosphatidylserine; Dihydrolipoylprotein; 4-Phospho-L-aspartate; (R)-1-Aminopropan-2-ol; 3-Phosphonooxypyruvate; L-2,4-Diaminobutanoate; L-2-Amino-3-oxobutanoic acid; L-Allothreonine; Ectoine; N(gamma)-Acetyldiaminobutyrate; 5-Hydroxyectoine; N(alpha)-Acetyl-L-2,4-diaminobutyrate

The pathway described above: Glycine, serine and threonine metabolism - Burkholderia humptydooensis FDAARGOS_899
KEGG pathway bhg00260
Class: Metabolism > Amino acid metabolism

Serine is derived from 3-phospho-D-glycerate, an intermediate of glycolysis, and glycine is derived from serine. Threonine is an essential amino acid, which animals cannot synthesize. In bacteria and plants, threonine is derived from aspartate.

## Modules complete in this genome
* Serine biosynthesis, glycerate-3P => serine (M00020)
* Threonine biosynthesis, aspartate => homoserine => threonine (M00018)
* Betaine biosynthesis, choline => betaine (M00555)
* Glycine cleavage system (M00621)
* Betaine degradation, bacteria, betaine => pyruvate (M00975)

## Related pathways
* Glycolysis / Gluconeogenesis; Citrate cycle (TCA cycle); Purine metabolism; Alanine, aspartate and glutamate metabolism; Cysteine and methionine metabolism; Valine, leucine and isoleucine biosynthesis; Lysine biosynthesis; Arginine and proline metabolism; Cyanoamino acid metabolism; D-Amino acid metabolism; Glycerophospholipid metabolism; Sphingolipid metabolism; Pyruvate metabolism; Glyoxylate and dicarboxylate metabolism; Propanoate metabolism; Methane metabolism; Porphyrin metabolism; Sulfur metabolism
